Organism: Klenkia taihuensis. Proteins placed by automatic annotation (unreviewed entries).

Sub-pathway: D-alanine from L-alanine
Step 1 of 1: alanine racemase (EC 5.1.1.1). Genes: SAMN05661030_1118 (A0A1I1JMQ0)
  L-alanine = D-alanine [RHEA:20249]

Pathway: D-alanine biosynthesis (amino-acid biosynthesis) in Klenkia taihuensis.
